Phosphonate and phosphinate metabolism - Macadamia integrifolia (macadamia nut)
KEGG pathway ming00440
Organism: Macadamia integrifolia (macadamia nut) (Eukaryotes > Plants > Eudicots > Protea family)
The steps and any description are KEGG's general ones. This genome's genes are matched to them by orthology.
Class: Metabolism > Metabolism of other amino acids

Natural products containing carbon-phosphorous bonds, so-called C-P compounds, are derivatives of phosphonate and phosphinate with substitution of alkyl group for hydrogen of phosphorus-hydrogen bonds. C-P compounds have been found in many organisms, but only protists and bacteria, mostly Actinobacteria, have biosynthetic capacity. A common reaction in the biosynthetic pathway is C-P bond forming reaction from phosphoenolpyruvate (PEP) to phosphonopyruvate (PnPy) catalyzed by PEP phosphomutase. 2-Aminoethylphosphonate (AEP) is the most abundant C-P compound in the natural world. AEP derivatives include phosphonoprotein, phosphonoglycan, and phosphonolipid. Other known C-P compounds are bioactive substances used in medicine (antibiotics) and agriculture (herbicide) such as fosfomycin, FR-33289, rhizocticin, and bialaphos.

Reactions:
  2-Aminoethylphosphonate => CMP-2-aminoethylphosphonate. CTP + 2-Aminoethylphosphonate <=> Diphosphate + CMP-2-aminoethylphosphonate (R04247, EC 2.7.7.14). Catalysed by ethanolamine-phosphate cytidylyltransferase: 122067320, 122074564.
  CMP-2-aminoethylphosphonate => Diacylglyceryl-2-aminoethylphosphonate. CMP-2-aminoethylphosphonate + 1,2-Diacyl-sn-glycerol <=> CMP + Diacylglyceryl-2-aminoethylphosphonate (R04920, EC 2.7.8.1). Catalysed by ethanolaminephosphotransferase: 122068435, 122081812.
  N-Trimethyl-2-aminoethylphosphonate => CMP-N-trimethyl-2-aminoethylphosphonate. CTP + N-Trimethyl-2-aminoethylphosphonate <=> Diphosphate + CMP-N-trimethyl-2-aminoethylphosphonate (R02590, EC 2.7.7.15). Catalysed by choline-phosphate cytidylyltransferase: 122060105, 122064114, 122073411, 122093297.
